Organism: Nomascus leucogenys. Proteins placed by automatic annotation (unreviewed entries).

Sub-pathway: L-arginine from L-ornithine and carbamoyl phosphate
Step 2 of 3: argininosuccinate synthase (EC 6.3.4.5). Genes: ASS1 (G1RPP0), ENSNLEG00000028644.1 (A0A2I3G6K9), LOC100606894 (A0A2I3G9V7), ENSNLEG00000027810.1 (A0A2I3GS03), ENSNLEG00000030820.1 (A0A2I3HC12), ENSNLEG00000034701.1 (A0A2I3HFU8)
  L-citrulline + L-aspartate + ATP = 2-(N(omega)-L-arginino)succinate + AMP + diphosphate + H(+) [RHEA:10932]
Step 3 of 3: argininosuccinate lyase (EC 4.3.2.1). Genes: ASL (G1QL56)
  2-(N(omega)-L-arginino)succinate = fumarate + L-arginine [RHEA:24020]

Sub-pathway: N(2)-acetyl-L-ornithine from L-glutamate
Step 1 of 4: amino-acid N-acetyltransferase (EC 2.3.1.1). Genes: NAGS (G1R0Q6)
  L-glutamate + acetyl-CoA = N-acetyl-L-glutamate + CoA + H(+) [RHEA:24292]

Not placed at a step:
Other members. Genes: ENSNLEG00000029452.1 (A0A2I3H1N8)

Pathway: L-arginine biosynthesis (amino-acid biosynthesis) in Nomascus leucogenys.
